CDP-diacylglycerol biosynthesis in Isoptericola dokdonensis DS-3

Class: Phospholipid metabolism. Proteins placed by automatic annotation (unreviewed entries).

Sub-pathway: CDP-diacylglycerol from sn-glycerol 3-phosphate
Step 3 of 3: phosphatidate cytidylyltransferase (EC 2.7.7.41). Genes: cdsA (I598_1061, A0A161IK30)
  a 1,2-diacyl-sn-glycero-3-phosphate + CTP + H(+) = a CDP-1,2-diacyl-sn-glycerol + diphosphate [RHEA:16229]
